Protoheme biosynthesis in Trichoderma parareesei

Class: Porphyrin-containing compound metabolism. Proteins placed by automatic annotation (unreviewed entries).

Sub-pathway: protoheme from protoporphyrin-IX
Step 1 of 1: protoporphyrin ferrochelatase (EC 4.98.1.1). Genes: A9Z42_0062650 (A0A2H2ZCV8)
  heme b + 2 H(+) = protoporphyrin IX + Fe(2+) [RHEA:22584]
